Organism: Flavobacterium johnsoniae. Proteins placed by automatic annotation (unreviewed entries).

Member: phosphatidylglycerol--prolipoprotein diacylglyceryl transferase (EC 2.5.1.145). Genes: lgt (BKM63_12335, A0A1J7C6M0)
  L-cysteinyl-[prolipoprotein] + a 1,2-diacyl-sn-glycero-3-phospho-(1'-sn-glycerol) = an S-1,2-diacyl-sn-glyceryl-L-cysteinyl-[prolipoprotein] + sn-glycerol 1-phosphate + H(+) [RHEA:56712]

Pathway: lipoprotein biosynthesis (diacylglyceryl transfer) (protein modification) in Flavobacterium johnsoniae.
